Organism: Crocodylus porosus. Proteins placed by automatic annotation (unreviewed entries).

Sub-pathway: S-adenosylmethioninamine from S-adenosyl-L-methionine
Step 1 of 1: adenosylmethionine decarboxylase (EC 4.1.1.50). Genes: AMD1 (A0A7M4E0U7)
  S-adenosyl-L-methionine + H(+) = S-adenosyl 3-(methylsulfanyl)propylamine + CO2 [RHEA:15981]

Pathway: S-adenosylmethioninamine biosynthesis (amine and polyamine biosynthesis) in Crocodylus porosus.
